Purine biosynthesis in Geotalea uraniireducens Rf4

Genome GCF_000016745.1 (Thermodesulfobacteriota); 16 of 20 orthologous groups present.

- PurF, Glutamine phosphoribosylpyrophosphate amidotransferase (COG0034; EC 2.4.2.14): GURA_RS10490 (WP_011938960.1, 474 aa)
- PurD, Phosphoribosylamine-glycine ligase (COG0151; EC 6.3.4.13): GURA_RS19575 (WP_011940641.1, 423 aa)
- PurN, Folate-dependent phosphoribosylglycinamide formyltransferase (COG0299; EC 2.1.2.2): GURA_RS10920 (WP_011939043.1, 206 aa)
- PurT, Formate-dependent phosphoribosylglycinamide formyltransferase (COG0027; EC 2.1.2.-): GURA_RS01550 (WP_011937245.1, 392 aa)
- PurL1, Phosphoribosylformylglycinamidine (FGAM) synthase, synthetase domain (COG0046; EC 6.3.5.3): GURA_RS10480 (WP_011938958.1, 996 aa)
- PurL2, Phosphoribosylformylglycinamidine (FGAM) synthase, glutamine amidotransferase domain (COG0047; EC 6.3.5.3): GURA_RS10485 (WP_011938959.1, 274 aa)
- PurS, Phosphoribosylformylglycinamidine (FGAM) synthase, PurS subunit (COG1828; EC 6.3.5.3): GURA_RS10480 (WP_011938958.1, 996 aa)
- PurM, Phosphoribosylaminoimidazole (AIR) synthetase (COG0150; EC 6.3.3.1): GURA_RS10915 (WP_011939042.1, 348 aa)
- PurE, Phosphoribosylcarboxyaminoimidazole (NCAIR) mutase (COG0041; EC 5.4.99.18): GURA_RS19570 (WP_011940640.1, 168 aa)
- PurC, Phosphoribosylaminoimidazole-succinocarboxamide (SAICAR) synthase (COG0152; EC 6.3.2.6): GURA_RS14590 (WP_011939715.1, 296 aa)
- PurB, Adenylosuccinate lyase (COG0015; EC 4.3.2.2): GURA_RS10470 (WP_011938956.1, 431 aa)
- PurH, Phosphoribosylaminoimidazolecarboxamide formyltransferase (AICAR transformylase) (COG0138; EC 2.1.2.3): GURA_RS19585 (WP_011940643.1, 521 aa)
- PurA, Adenylosuccinate synthase (COG0104; EC 6.3.4.4): GURA_RS03365 (WP_011937598.1, 431 aa)
- GuaB, IMP dehydrogenase/GMP reductase (COG0516; EC 1.1.1.205): GURA_RS15910 (WP_011939951.1, 489 aa)
- GuaA1, GMP synthase, glutamine amidotransferase domain (COG0518; EC 6.3.5.2): GURA_RS06200 (WP_011938140.1, 229 aa), GURA_RS15905 (WP_011939950.1, 516 aa)
- GuaA2, GMP synthase, PP-ATPase domain/subunit (COG0519; EC 6.3.5.2): GURA_RS15905 (WP_011939950.1, 516 aa)
Not found in this genome: PurU (COG0788), PurK (COG0026), PurP (COG1759), PurO (COG3363)
